A KEGG organism pathway
Organism: Juglans regia (English walnut) (Eukaryotes > Plants > Eudicots > Walnut family)
Derived from the reference map by orthology, which does not show that the pathway is active here.

[Reactions]
- L-Leucine <=> 4-Methyl-2-oxopentanoate. L-Leucine + 2-Oxoglutarate <=> 4-Methyl-2-oxopentanoate + L-Glutamate (R01090, EC 2.6.1.42). Catalysed by branched-chain amino acid aminotransferase: 109007327, 109010637, 109021870.
- L-Valine <=> 3-Methyl-2-oxobutanoic acid. L-Valine + 2-Oxoglutarate <=> 3-Methyl-2-oxobutanoic acid + L-Glutamate (R01214, EC 2.6.1.42). Catalysed by branched-chain amino acid aminotransferase: 109007327, 109010637, 109021870.
- L-Isoleucine <=> (S)-3-Methyl-2-oxopentanoic acid. L-Isoleucine + 2-Oxoglutarate <=> (S)-3-Methyl-2-oxopentanoic acid + L-Glutamate (R02199, EC 2.6.1.42). Catalysed by branched-chain amino acid aminotransferase: 109007327, 109010637, 109021870.
- Indolylmethylthiohydroximate => Indolylmethyl-desulfoglucosinolate. Indolylmethylthiohydroximate + UDP-glucose <=> Indolylmethyl-desulfoglucosinolate + UDP (R08164, EC 2.4.1.195). Catalysed by N-hydroxythioamide S-beta-glucosyltransferase: 108993813, 109018760.
- 2-(2'-Methylthio)ethylmalic acid <=> 3-(2'-Methylthio)ethylmalic acid (R08620, EC 4.2.1.170). Catalysed by 3-isopropylmalate/(R)-2-methylmalate dehydratase large subunit: 108981067, 108990554.
- 2-Oxo-5-methylthiopentanoic acid <=> Homomethionine. 2-Oxo-5-methylthiopentanoic acid + L-Amino acid <=> Homomethionine + 2-Oxo acid (R08622, EC 2.6.1.-). Catalysed by branched-chain amino acid aminotransferase: 109007327, 109010637, 109021870.
- 4-Methylthiobutylthiohydroximate => 3-Methylthiopropyl-desulfoglucosinolate. 4-Methylthiobutylthiohydroximate + UDP-glucose <=> 3-Methylthiopropyl-desulfoglucosinolate + UDP (R08668, EC 2.4.1.195). Catalysed by N-hydroxythioamide S-beta-glucosyltransferase: 108993813, 109018760.
- 2-(3'-Methylthio)propylmalic acid <=> 3-(3'-Methylthio)propylmalic acid (R08624, EC 4.2.1.170). Catalysed by 3-isopropylmalate/(R)-2-methylmalate dehydratase large subunit: 108981067, 108990554.
- 2-Oxo-6-methylthiohexanoic acid <=> Dihomomethionine. 2-Oxo-6-methylthiohexanoic acid + L-Amino acid <=> Dihomomethionine + 2-Oxo acid (R08626, EC 2.6.1.-). Catalysed by branched-chain amino acid aminotransferase: 109007327, 109010637, 109021870.
- 2-(4'-Methylthio)butylmalic acid <=> 3-(4'-Methylthio)butylmalic acid (R08628, EC 4.2.1.170). Catalysed by 3-isopropylmalate/(R)-2-methylmalate dehydratase large subunit: 108981067, 108990554.
- 2-(5'-Methylthio)pentylmalic acid <=> 3-(5'-Methylthio)pentylmalic acid (R08634, EC 4.2.1.170). Catalysed by 3-isopropylmalate/(R)-2-methylmalate dehydratase large subunit: 108981067, 108990554.
- 2-(6'-Methylthio)hexylmalic acid <=> 3-(6'-Methylthio)hexylmalic acid (R08641, EC 4.2.1.170). Catalysed by 3-isopropylmalate/(R)-2-methylmalate dehydratase large subunit: 108981067, 108990554.
- 2-(7'-Methylthio)heptylmalic acid <=> 3-(7'-Methylthio)heptylmalic acid (R08645, EC 4.2.1.170). Catalysed by 3-isopropylmalate/(R)-2-methylmalate dehydratase large subunit: 108981067, 108990554.
- L-Phenylalanine => (E)-Phenylacetaldoxime. L-Phenylalanine + 2 Oxygen + 2 [Reduced NADPH---hemoprotein reductase] <=> (E)-Phenylacetaldoxime + 2 [Oxidized NADPH---hemoprotein reductase] + CO2 + 3 H2O (R09578, EC 1.14.14.40). Catalysed by phenylalanine N-monooxygenase: 108985109, 108985183.
- Phenylacetothiohydroximate => Benzyl-desulfoglucosinolate. UDP-glucose + Phenylacetothiohydroximate <=> UDP + Desulfoglucotropeolin (R03213, EC 2.4.1.195). Catalysed by N-hydroxythioamide S-beta-glucosyltransferase: 108993813, 109018760.

The pathway described above: Glucosinolate biosynthesis - Juglans regia (English walnut)
KEGG pathway jre00966
Class: Metabolism > Biosynthesis of other secondary metabolites
